EMBL GEMs Brachybacterium faecium DSM 4810: Glycolysis / Gluconeogenesis
Organism: Brachybacterium faecium DSM 4810
21 reactions and 32 genes.
The model file names no subsystems; reactions are grouped by the subsystem or pathway that their identifiers have in BiGG, VMH, KEGG or MetaCyc, so a group may be only a fragment of its pathway.

1. Alcohol dehydrogenase (ethanol, NADP), EC 1.1.1.1, 1.1.1.184, 1.1.1.2
   Ethanol + Nicotinamide adenine dinucleotide phosphate ⇌ Acetaldehyde + H+ + Nicotinamide adenine dinucleotide phosphate - reduced  (cytosol)
   Genes: YP_003155256.1 or YP_003155386.1

2. Enolase, EC 4.2.1.11
   D-Glycerate 2-phosphate ⇌ H2O + Phosphoenolpyruvate  (cytosol)
   Genes: YP_003154775.1

3. Pyruvate kinase, EC 2.7.1.40
   ADP + H+ + Phosphoenolpyruvate → ATP + Pyruvate  (cytosol)
   Genes: YP_003154914.1 or YP_003155091.1

4. Glycine-cleavage complex, EC 1.8.1.4
   Nicotinamide adenine dinucleotide + Dihydrolipolprotein → H+ + Nicotinamide adenine dinucleotide - reduced + Lipoylprotein  (cytosol)
   Genes: YP_003155059.1 or (YP_003155514.1 and YP_003156098.1)

5. Phosphoglycerate mutase, EC 5.4.2.12
   D-Glycerate 2-phosphate ⇌ 3-Phospho-D-glycerate  (cytosol)
   Genes: YP_003154331.1 or YP_003155400.1 or YP_003156350.1

6. Phosphoglycerate kinase, EC 2.7.2.3
   3-Phospho-D-glycerate + ATP ⇌ 3-Phospho-D-glyceroyl phosphate + ADP  (cytosol)
   Genes: YP_003154940.1

7. Glyceraldehyde-3-phosphate dehydrogenase, EC 1.2.1.59
   Glyceraldehyde 3-phosphate + Nicotinamide adenine dinucleotide + Phosphate ⇌ 3-Phospho-D-glyceroyl phosphate + H+ + Nicotinamide adenine dinucleotide - reduced  (cytosol)
   Genes: YP_003154939.1

8. Fructose 6-phosphate aldolase, EC 4.1.2
   D-Fructose 6-phosphate ⇌ Dihydroxyacetone + Glyceraldehyde 3-phosphate  (cytosol)

9. Fructose-bisphosphate aldolase, EC 4.1.2.13
   D-Fructose 1,6-bisphosphate ⇌ Dihydroxyacetone phosphate + Glyceraldehyde 3-phosphate  (cytosol)
   Genes: YP_003155945.1

10. Triose-phosphate isomerase, EC 5.3.1.1
   Dihydroxyacetone phosphate ⇌ Glyceraldehyde 3-phosphate  (cytosol)
   Genes: YP_003153526.1 or YP_003154940.1 or YP_003154941.1

11. Fructose-bisphosphatase, EC 3.1.3.11
   D-Fructose 1,6-bisphosphate + H2O → D-Fructose 6-phosphate + Phosphate  (cytosol)
   Genes: YP_003153664.1 or YP_003155354.1

12. Phosphofructokinase, EC 2.7.1.11
   ATP + D-Fructose 6-phosphate → ADP + D-Fructose 1,6-bisphosphate + H+  (cytosol)
   Genes: YP_003155355.1 or (YP_003154540.1 and YP_003155621.1)

13. Phosphofructokinase (ppi-dependent, EC 2.7.1.90
   D-Fructose 6-phosphate + Diphosphate → D-Fructose 1,6-bisphosphate + H+ + Phosphate  (cytosol)
   Genes: YP_003155355.1

14. Glucose-6-phosphate isomerase, EC 5.3.1.9
   D-Glucose 6-phosphate ⇌ D-Fructose 6-phosphate  (cytosol)
   Genes: YP_003154542.1

15. Glucose-6-phosphate phosphatase, EC 3.1.3.9
   D-Glucose 6-phosphate + H2O → D-Glucose + Phosphate  (cytosol)
   Genes: YP_003154136.1

16. Hexokinase (D-glucose:ATP), EC 2.7.1.2
   ATP + D-Glucose → ADP + D-Glucose 6-phosphate + H+  (cytosol)
   Genes: YP_003154024.1 or YP_003154276.1 or YP_003154845.1 or YP_003155839.1 or YP_003156182.1

17. 1,4-alpha-glucan branching enzyme (glycogen -> bglycogen), EC 2.4.1.18
   Glycogen → Branching glycogen  (cytosol)
   Genes: YP_003155311.1

18. Glycogen debranching enzyme (bglycogen -> glycogen), EC 2.4.1.18
   Branching glycogen → Glycogen  (cytosol)
   Genes: YP_003154810.1

19. Glycogen phosphorylase
   Glycogen + Phosphate → D-Glucose 1-phosphate  (cytosol)
   Genes: YP_003154586.1 or YP_003155311.1

20. Glucose-1-phosphate adenylyltransferase, EC 2.7.7.27
   ATP + D-Glucose 1-phosphate + H+ → ADPglucose + Diphosphate  (cytosol)
   Genes: YP_003155005.1

21. Glycogen synthase (ADPGlc), EC 2.4.1.21
   ADPglucose → ADP + Glycogen + H+  (cytosol)

Genes: YP_003155256.1, YP_003155386.1, YP_003154775.1, YP_003155945.1, YP_003153664.1, YP_003155354.1, YP_003154136.1, YP_003154939.1, YP_003155059.1, YP_003155514.1, YP_003156098.1, YP_003155311.1, YP_003154586.1, YP_003154810.1, YP_003155005.1, YP_003154024.1, YP_003154276.1, YP_003154845.1, YP_003155839.1, YP_003156182.1, YP_003155355.1, YP_003154540.1, YP_003155621.1, YP_003154542.1, YP_003154940.1, YP_003154331.1, YP_003155400.1, YP_003156350.1, YP_003154914.1, YP_003155091.1, YP_003153526.1, YP_003154941.1